Folate biosynthesis in Microbulbifer mangrovi DD 13
Subsystem of EMBL GEMs Microbulbifer mangrovi DD 13, a genome-scale metabolic model of Microbulbifer mangrovi DD 13. It holds 3 reactions and 2 genes.
The model file names no subsystems; reactions are grouped by the subsystem or pathway that their identifiers have in BiGG, VMH, KEGG or MetaCyc, so a group may be only a fragment of its pathway.

1. Dihydroneopterin aldolase
   Dihydroneopterin → Glycolaldehyde + 2 Amino 4 hydroxy 6 hydroxymethyl 7 8 dihydropteridine  (cytosol)

2. Dihydropteroate synthase
   4-Aminobenzoate + 2 Amino 4 hydroxy 6 hydroxymethyl 7 8 dihydropteridine → Dihydropteroate + H2O  (cytosol)
   Genes: WP_078084326.1

3. PABB, EC 2.6.1.85
   Chorismate + Ammonium → 4-amino-4-deoxychorismate + H2O  (cytosol)
   Genes: WP_078083656.1

Genes: WP_078084326.1, WP_078083656.1